Carbon fixation in photosynthetic organisms - Ectobacillus sp. JY-23
KEGG pathway ecto00710
Organism: Ectobacillus sp. JY-23 (Prokaryotes > Bacteria > Bacilli > Ectobacillus)
Derived from the reference map by orthology, which does not show that the pathway is active here.
Class: Metabolism > Energy metabolism

Reductive pentose phosphate cycle (Calvin cycle) (module M00165, partly present):
Step 1: CO2 + D-Ribulose 1,5-bisphosphate => 3-Phospho-D-glycerate. Reaction R00024. No gene is listed for this step.
Step 2: 3-Phospho-D-glycerate => 3-Phospho-D-glyceroyl phosphate. ATP + 3-Phospho-D-glycerate <=> ADP + 3-Phospho-D-glyceroyl phosphate (R01512, EC 2.7.2.3). Catalysed by phosphoglycerate kinase: MUG87_10770.
Step 3: 3-Phospho-D-glyceroyl phosphate => D-Glyceraldehyde 3-phosphate. D-Glyceraldehyde 3-phosphate + Orthophosphate + NAD+ <=> 3-Phospho-D-glyceroyl phosphate + NADH + H+ (R01061, EC 1.2.1.12, 1.2.1.59). Catalysed by glyceraldehyde 3-phosphate dehydrogenase (phosphorylating): gap (MUG87_10775); glyceraldehyde-3-phosphate dehydrogenase (NAD(P)+) (phosphorylating): MUG87_09325. Alternatively: D-Glyceraldehyde 3-phosphate + Orthophosphate + NADP+ <=> 3-Phospho-D-glyceroyl phosphate + NADPH + H+ (R01063, EC 1.2.1.59). Catalysed by glyceraldehyde-3-phosphate dehydrogenase (NAD(P)+) (phosphorylating): MUG87_09325.
Step 4: D-Glyceraldehyde 3-phosphate <=> Glycerone phosphate (R01015, EC 5.3.1.1). Catalysed by triosephosphate isomerase (TIM): tpiA (MUG87_10765).
Step 5: D-Glyceraldehyde 3-phosphate + Glycerone phosphate => D-Fructose 1,6-bisphosphate. D-Fructose 1,6-bisphosphate <=> Glycerone phosphate + D-Glyceraldehyde 3-phosphate (R01068, EC 4.1.2.13). Catalysed by fructose-bisphosphate aldolase, class II: MUG87_11800.
Step 6: D-Fructose 1,6-bisphosphate => D-Fructose 6-phosphate. D-Fructose 1,6-bisphosphate + H2O <=> D-Fructose 6-phosphate + Orthophosphate (R00762, EC 3.1.3.11). Catalysed by fructose-1,6-bisphosphatase II: glpX (MUG87_11785).
Step 7: D-Fructose 6-phosphate + D-Glyceraldehyde 3-phosphate <=> D-Erythrose 4-phosphate + D-Xylulose 5-phosphate (R01067, EC 2.2.1.1). Catalysed by transketolase: tkt (MUG87_05450).
Step 8: D-Erythrose 4-phosphate + Glycerone phosphate => Sedoheptulose 1,7-bisphosphate. Sedoheptulose 1,7-bisphosphate <=> Glycerone phosphate + D-Erythrose 4-phosphate (R01829, EC 4.1.2.13). Catalysed by fructose-bisphosphate aldolase, class II: MUG87_11800.
Step 9: From the product of step 7: D-Erythrose 4-phosphate + D-Fructose 6-phosphate => Sedoheptulose 7-phosphate + D-Glyceraldehyde 3-phosphate. Sedoheptulose 7-phosphate + D-Glyceraldehyde 3-phosphate <=> D-Erythrose 4-phosphate + D-Fructose 6-phosphate (R08575, EC 2.2.1.2). Catalysed by transaldolase: fsa (MUG87_11795).
Step 10: From the product of step 8: Sedoheptulose 1,7-bisphosphate => Sedoheptulose 7-phosphate. Reaction R01845. No gene is listed for this step.
Step 11: Sedoheptulose 7-phosphate + D-Glyceraldehyde 3-phosphate <=> D-Ribose 5-phosphate + D-Xylulose 5-phosphate (R01641, EC 2.2.1.1). Catalysed by transketolase: tkt.
Step 12: D-Ribose 5-phosphate <=> D-Ribulose 5-phosphate (R01056, EC 5.3.1.6). Catalysed by ribose 5-phosphate isomerase B: rpiB (MUG87_11665).
Step 13: From the product of step 11: D-Xylulose 5-phosphate => D-Ribulose 5-phosphate. D-Ribulose 5-phosphate <=> D-Xylulose 5-phosphate (R01529, EC 5.1.3.1). Catalysed by ribulose-phosphate 3-epimerase: rpe (MUG87_06065).
Step 14: D-Ribulose 5-phosphate => D-Ribulose 1,5-bisphosphate. Reaction R01523. No gene is listed for this step.

Further reactions:
* Oxaloacetate => (S)-Malate. (S)-Malate + NAD+ <=> Oxaloacetate + NADH + H+ (R00342, EC 1.1.1.37). Catalysed by malate dehydrogenase: mdh (MUG87_09375).
* Oxaloacetate => Phosphoenolpyruvate. ATP + Oxaloacetate <=> ADP + Phosphoenolpyruvate + CO2 (R00341, EC 4.1.1.49). Catalysed by phosphoenolpyruvate carboxykinase (ATP): pckA (MUG87_09905).
